Organism: Vagococcus carniphilus. Proteins placed by automatic annotation (unreviewed entries).

Sub-pathway: L-alanine and anthranilate from L-kynurenine
Step 1 of 1: kynureninase (EC 3.7.1.3). Genes: kynU (CBF28_08225, A0A430B1F6)
  L-kynurenine + H2O = anthranilate + L-alanine + H(+) [RHEA:16813]
  3-hydroxy-L-kynurenine + H2O = 3-hydroxyanthranilate + L-alanine + H(+) [RHEA:25143]

Pathway: L-kynurenine degradation (amino-acid degradation) in Vagococcus carniphilus.
